One subsystem of EMBL GEMs Pedobacter agri PB92, a genome-scale metabolic model of Pedobacter agri PB92: 24 reactions and 13 genes.
The model file names no subsystems; reactions are grouped by the subsystem or pathway that their identifiers have in BiGG, VMH, KEGG or MetaCyc, so a group may be only a fragment of its pathway.

1. Arsenate reductase, EC 1.20.4.1
   Arsenate + 2 Reduced glutathione -> Arsenite + Oxidized glutathione + H2O  (cytosol)
   Genes: arsC

2. Chloride transport out via proton antiport (2:1) (periplasm)
   H+ [cytosol] + 2 Chloride [periplasm] -> 2 Chloride [cytosol] + H+ [periplasm]
   Genes: OQZ29_RS11865

3. Cobalt (Co+2) transport out via proton antiport (periplasm)
   Co2+ [cytosol] + H+ [periplasm] -> H+ [cytosol] + Co2+ [periplasm]
   Genes: OQZ29_RS10765

4. Copper transport in via permease (no H+)
   Cu2+ [periplasm] -> Cu2+ [cytosol]

5. Potassium transport out via proton antiport (periplasm)
   Potassium [cytosol] + H+ [periplasm] -> H+ [cytosol] + Potassium [periplasm]
   Genes: OQZ29_RS11225 or OQZ29_RS04455

6. Magnesium (Mg+2) ABC transporter (ubtake, periplasm), EC 3.6.3.2
   ATP [cytosol] + H2O [cytosol] + Magnesium [periplasm] -> ADP [cytosol] + H+ [cytosol] + Magnesium [cytosol] + Phosphate [cytosol]
   Genes: OQZ29_RS06015 or WP_010600462.1

7. Manganese (Mn+2) transport out via proton antiport (periplasm)
   Mn2+ [cytosol] + H+ [periplasm] -> H+ [cytosol] + Mn2+ [periplasm]
   Genes: OQZ29_RS10765

8. Sodium proton antiporter (H:NA is 2) (periplasm)
   Sodium [cytosol] + 2 H+ [periplasm] -> 2 H+ [cytosol] + Sodium [periplasm]
   Genes: nhaA

9. Sodium transport out via proton antiport (cytoplasm to periplasm)
   Sodium [cytosol] + H+ [periplasm] -> H+ [cytosol] + Sodium [periplasm]
   Genes: OQZ29_RS11225 or OQZ29_RS16725

10. Ammonia reversible transport (periplasm)
   Ammonium [periplasm] <-> Ammonium [cytosol]
   Genes: none (spontaneous)

11. Nickle (Ni+2) transport out via proton antiport (periplasm)
   Nickel [cytosol] + H+ [periplasm] -> H+ [cytosol] + Nickel [periplasm]
   Genes: OQZ29_RS10765

12. Nitrate transport in via nitrite antiport (periplasm)
   Nitrite [cytosol] + Nitrate [periplasm] -> Nitrate [cytosol] + Nitrite [periplasm]

13. O2 transport via diffusion (periplasm)
   O2 [periplasm] <-> O2 [cytosol]
   Genes: none (spontaneous)

14. Phosphate reversible transport via symport (periplasm)
   H+ [periplasm] + Phosphate [periplasm] <-> H+ [cytosol] + Phosphate [cytosol]
   Genes: OQZ29_RS06050

15. Salmochelin S4 Fe III transport via ABC system periplasm
   ATP [cytosol] + H2O [cytosol] + Salmochelin-S4-Fe-III [periplasm] -> ADP [cytosol] + H+ [cytosol] + Phosphate [cytosol] + Salmochelin-S4-Fe-III [cytosol]

16. Salmochelin S4 Fe III reduction Fe III unloading
   FADH2 + 2 Salmochelin-S4-Fe-III -> FAD + 2 Fe2+ + 2 H+ + 2 Salmochelin-S4  (cytosol)

17. Iron (Fe+2) transport out via proton antiport (periplasm)
   Fe2+ [cytosol] + H+ [periplasm] -> H+ [cytosol] + Fe2+ [periplasm]
   Genes: OQZ29_RS10765

18. Iron (II) transport via ABC system (periplasm)
   ATP [cytosol] + H2O [cytosol] + Fe2+ [periplasm] -> ADP [cytosol] + Fe2+ [cytosol] + H+ [cytosol] + Phosphate [cytosol]
   Genes: era or OQZ29_RS00190

19. Salmochelin S4 transport secretion periplasm
   H+ [periplasm] + Salmochelin-S4 [periplasm] -> H+ [cytosol] + Salmochelin-S4 [extracellular space]

20. Cadmium (Cd+2) transport out via proton antiport (periplasm)
   Cadmium [cytosol] + H+ [periplasm] -> H+ [cytosol] + Cadmium [periplasm]
   Genes: OQZ29_RS10765

21. Cadmium (+2) transport in via permease (no H+)
   Cadmium [periplasm] -> Cadmium [cytosol]

22. Zinc (Zn+2) ABC transporter, efflux (periplasm), EC 3.6.3.5
   ATP [cytosol] + H2O [cytosol] + Zinc [cytosol] -> ADP [cytosol] + H+ [cytosol] + Phosphate [cytosol] + Zinc [periplasm]
   Genes: WP_010602500.1

23. Zinc transport in via permease (no H+)
   Zinc [periplasm] -> Zinc [cytosol]

24. Zinc (Zn+2) transport out via proton antiport (periplasm)
   Zinc [cytosol] + H+ [periplasm] -> H+ [cytosol] + Zinc [periplasm]
   Genes: OQZ29_RS10765

Subsystem: Inorganic Ion Transport and Metabolism